A KEGG organism pathway
Organism: Sinorhizobium meliloti GR4 (Prokaryotes > Bacteria > Alphaproteobacteria > Sinorhizobium)
Derived from the reference map by orthology, which does not show that the pathway is active here.

[Reactions]
- L-Tyrosine <=> 3-(4-Hydroxyphenyl)pyruvate. L-Tyrosine + 2-Oxoglutarate <=> 3-(4-Hydroxyphenyl)pyruvate + L-Glutamate (R00734, EC 2.6.1.1, 2.6.1.57, 2.6.1.9). Catalysed by aspartate aminotransferase: C770_GR4Chr2430, C770_GR4Chr3382; histidinol-phosphate aminotransferase: C770_GR4Chr1056, C770_GR4Chr2774, C770_GR4Chr3363, C770_GR4pC0176; aromatic-amino-acid transaminase: C770_GR4Chr0315.
- Prephenate => 3-(4-Hydroxyphenyl)pyruvate. Prephenate + NAD+ <=> 3-(4-Hydroxyphenyl)pyruvate + CO2 + NADH + H+ (R01728, EC 1.3.1.12). Catalysed by cyclohexadieny/prephenate dehydrogenase: C770_GR4Chr2773.

Name of this pathway: Novobiocin biosynthesis - Sinorhizobium meliloti GR4
KEGG pathway smeg00401
Class: Metabolism > Biosynthesis of other secondary metabolites
